L-isoleucine biosynthesis in Salmonella enterica subsp. enterica serovar Poona

Class: Amino-acid biosynthesis. Proteins placed by automatic annotation (unreviewed entries).

Sub-pathway: 2-oxobutanoate from L-threonine
Step 1 of 1: threonine ammonia-lyase (EC 4.3.1.19). Genes: ilvA (C9F07_17630, A0A4Z0LJZ6)
  L-threonine = 2-oxobutanoate + NH4(+) [RHEA:22108]

Sub-pathway: L-isoleucine from 2-oxobutanoate
Step 1 of 4: acetolactate synthase (EC 2.2.1.6). Genes: C9F07_22675 (A0A4Z0L584), C9F07_23175 (A0A4Z0L5G6), ilvN (C9F07_11445, A0A4Z0NC15), ilvB (C9F07_07275, A0A4Z0PA73)
  2 pyruvate + H(+) = (2S)-2-acetolactate + CO2 [RHEA:25249]
Step 2 of 4: ketol-acid reductoisomerase (NADP(+)) (EC 1.1.1.86); ketol-acid reductoisomerase [NAD(P)(+)] (EC 1.1.1.383). Genes: ilvC (C9F07_32265, A0A4Z0KEV4)
  (2R)-2,3-dihydroxy-3-methylbutanoate + NADP(+) = (2S)-2-acetolactate + NADPH + H(+) [RHEA:22068]
  (2R,3R)-2,3-dihydroxy-3-methylpentanoate + NADP(+) = (S)-2-ethyl-2-hydroxy-3-oxobutanoate + NADPH + H(+) [RHEA:13493]
